L-histidine degradation into L-glutamate in Bifidobacterium tibiigranuli

Class: Amino-acid degradation. Proteins placed by automatic annotation (unreviewed entries).

Sub-pathway: N-formimidoyl-L-glutamate from L-histidine
Step 1 of 3: histidine ammonia-lyase (EC 4.3.1.3). Genes: hutH (DDE84_08705, A0A5N6RZ83)
  L-histidine = trans-urocanate + NH4(+) [RHEA:21232]
Step 2 of 3: urocanate hydratase (EC 4.2.1.49). Genes: DDE84_03825 (A0A5N6S3Z8)
  4-imidazolone-5-propanoate = trans-urocanate + H2O [RHEA:13101]
